Organism: Microvirga aerophila. Proteins placed by automatic annotation (unreviewed entries).

Sub-pathway: 2-hydroxy-3-oxobutyl phosphate from D-ribulose 5-phosphate
Step 1 of 1: 3,4-dihydroxy-2-butanone-4-phosphate synthase (EC 4.1.99.12). Genes: ribA_1 (MAE02_08610, A0A512BMN6)
  D-ribulose 5-phosphate = (2S)-2-hydroxy-3-oxobutyl phosphate + formate + H(+) [RHEA:18457]

Sub-pathway: 5-amino-6-(D-ribitylamino)uracil from GTP
Step 1 of 4: GTP cyclohydrolase II (EC 3.5.4.25). Genes: ribA_2 (MAE02_26810, A0A512BSV0), ribA_3 (MAE02_31180, A0A512BU11)
  GTP + 4 H2O = 2,5-diamino-6-hydroxy-4-(5-phosphoribosylamino)-pyrimidine + formate + 2 phosphate + 3 H(+) [RHEA:23704]

Sub-pathway: riboflavin from 2-hydroxy-3-oxobutyl phosphate and 5-amino-6-(D-ribitylamino)uracil
Step 1 of 2: 6,7-dimethyl-8-ribityllumazine synthase (EC 2.5.1.78). Genes: ribH1 (MAE02_47450, A0A512BYM1)
  (2S)-2-hydroxy-3-oxobutyl phosphate + 5-amino-6-(D-ribitylamino)uracil = 6,7-dimethyl-8-(1-D-ribityl)lumazine + phosphate + 2 H2O + H(+) [RHEA:26152]

Not placed at a step:
Other members. Genes: MAE02_36230 (A0A512BVQ4)

Pathway: riboflavin biosynthesis (cofactor biosynthesis) in Microvirga aerophila.
